Entner-Doudoroff pathway in Flammeovirga MY04

Genome GCF_001682195.2 (Bacteroidota); 1 of 1 orthologous groups present.

- Eda, 2-keto-3-deoxy-6-phosphogluconate aldolase (COG0800; EC 4.1.2.14): MY04_RS12735 (WP_066210136.1, 223 aa), MY04_RS21270 (WP_205958100.1, 221 aa), MY04_RS25290 (WP_066215586.1, 215 aa), MY04_RS26940 (WP_066216216.1, 213 aa)
